Tyrosine, Tryptophan, and Phenylalanine Metabolism in Hydrogenoanaerobacterium saccharovorans CGMCC 1 5070
Subsystem of EMBL GEMs Hydrogenoanaerobacterium saccharovorans CGMCC 1 5070, a genome-scale metabolic model of Hydrogenoanaerobacterium saccharovorans CGMCC 1 5070. It holds 17 reactions and 23 genes.
The model file names no subsystems; reactions are grouped by the subsystem or pathway that their identifiers have in BiGG, VMH, KEGG or MetaCyc, so a group may be only a fragment of its pathway.

- D-Erythrose 4-phosphate + H2O + Phosphoenolpyruvate => 2-Dehydro-3-deoxy-D-arabino-heptonate 7-phosphate + Phosphate in the cytosol. 3-deoxy-D-arabino-heptulosonate 7-phosphate synthetase (EC 2.5.1.54), encoded by WP_092751737.1.
- 2-Dehydro-3-deoxy-D-arabino-heptonate 7-phosphate => 3-Dehydroquinate + Phosphate in the cytosol. 3-dehydroquinate synthase (EC 4.2.3.4), encoded by WP_092751741.1.
- 3-Dehydroquinate => 3-Dehydroshikimate + H2O in the cytosol. 3-dehydroquinate dehydratase, irreversible (EC 4.2.1.10), encoded by WP_092751890.1 or WP_092753922.1.
- 3-Dehydroshikimate + H+ + Nicotinamide adenine dinucleotide phosphate - reduced <=> Nicotinamide adenine dinucleotide phosphate + Shikimate in the cytosol. Shikimate dehydrogenase (EC 1.1.1.282), encoded by WP_092755168.1.
- ATP + Shikimate => ADP + H+ + Shikimate 5-phosphate in the cytosol. Shikimate kinase (EC 2.7.1.71), encoded by WP_092755165.1.
- Phosphoenolpyruvate + Shikimate 5-phosphate <=> 5-O-(1-Carboxyvinyl)-3-phosphoshikimate + Phosphate in the cytosol. 3-phosphoshikimate 1-carboxyvinyltransferase (EC 2.5.1.19), encoded by WP_092751743.1.
- 5-O-(1-Carboxyvinyl)-3-phosphoshikimate => Chorismate + Phosphate in the cytosol. Chorismate synthase (EC 4.2.3.5), encoded by WP_092751745.1.
- Chorismate => Prephenate in the cytosol. Chorismate mutase (EC 5.4.99.5), encoded by WP_092751737.1 or WP_092751747.1 or WP_092752746.1.
- Nicotinamide adenine dinucleotide + Prephenate => 3-(4-Hydroxyphenyl)pyruvate + CO2 + Nicotinamide adenine dinucleotide - reduced in the cytosol. Prephenate dehydrogenase (EC 1.3.1.12), encoded by WP_092751739.1.
- 3-(4-Hydroxyphenyl)pyruvate + Coenzyme A + Ferredoxin (oxidized form 4:2) <=> CO2 + H+ + 4 Hydroxyphenylacetyl CoA C29H42N7O18P3S + Ferredoxin (reduced form 4:2) in the cytosol. Indolepyruvate ferredoxin oxidoreductase (hydroxyphenylpyvurate), encoded by (WP_092751487.1 and WP_092754457.1) or (WP_092751938.1 and WP_092751940.1 and WP_092751942.1 and WP_092751944.1).
- Coenzyme A + Phenylpyruvate + Ferredoxin (oxidized form 4:2) <=> CO2 + H+ + Phenylacetyl-CoA + Ferredoxin (reduced form 4:2) in the cytosol. Indolepyruvate ferredoxin oxidoreductase (phenylpyvurate), encoded by (WP_092751487.1 and WP_092754457.1) or (WP_092751938.1 and WP_092751940.1 and WP_092751942.1 and WP_092751944.1).
- Coenzyme A + Indolepyruvate + Ferredoxin (oxidized form 4:2) <=> CO2 + H+ + Ferredoxin (reduced form 4:2) + S-2-(indol-3-yl)acetyl-CoA in the cytosol. Indolepyruvate ferredoxin oxidoreductase, encoded by (WP_092751487.1 and WP_092754457.1) or (WP_092751938.1 and WP_092751940.1 and WP_092751942.1 and WP_092751944.1).
- 2-Oxoglutarate + L-Tyrosine <=> 3-(4-Hydroxyphenyl)pyruvate + L-Glutamate in the cytosol. Tyrosine transaminase (EC 2.6.1.1, 2.6.1.5, 2.6.1.57), encoded by WP_092751293.1 or WP_092751421.1 or WP_092751606.1 or WP_092755757.1.
- 2-Oxoglutarate + L-Phenylalanine <=> L-Glutamate + Phenylpyruvate in the cytosol. Phenylalanine transaminase (EC 2.6.1.9), encoded by WP_092751293.1 or WP_092751421.1 or WP_092751606.1 or WP_092752607.1 or WP_092755757.1.
- H+ + Prephenate => CO2 + H2O + Phenylpyruvate in the cytosol. Prephenate dehydratase (EC 4.2.1.91), encoded by WP_092751747.1.
- H+ + Indolepyruvate <=> CO2 + Indole 3 acetaldehyde in the cytosol. Indole 3 pyruvate decarboxylase (EC 4.1.1.74), no gene assigned.
- Indole + L-Serine => H2O + L-Tryptophan in the cytosol. Tryptophan synthase (indole) (EC 4.2.1.20), encoded by WP_092754969.1.